Selenocysteinyl-tRNA(Sec) biosynthesis in Cellulomonas carbonis T26

Class: Aminoacyl-tRNA biosynthesis. Proteins placed by automatic annotation (unreviewed entries).

Sub-pathway: L-seryl-tRNA(Sec) from L-serine and tRNA(Sec)
Step 1 of 1: serine--tRNA ligase (EC 6.1.1.11). Genes: serS (N868_16130, A0A0A0BUB3)
  tRNA(Ser) + L-serine + ATP = L-seryl-tRNA(Ser) + AMP + diphosphate + H(+) [RHEA:12292]
  tRNA(Sec) + L-serine + ATP = L-seryl-tRNA(Sec) + AMP + diphosphate + H(+) [RHEA:42580]
